Pathway: Motor proteins - Cercocebus atys (sooty mangabey)
KEGG pathway caty04814
Organism: Cercocebus atys (sooty mangabey) (Eukaryotes > Animals > Mammals > Primates)
Projected from a reference pathway through KEGG orthologs, so not all of it need apply to this organism.
Class: Cellular Processes > Cell motility

Genes
DCTN1 (105596855): dynactin subunit 1 isoform X1 [K04648]
105574978: LOW QUALITY PROTEIN: actin-like [K05692]
105577106: LOW QUALITY PROTEIN: actin, alpha skeletal muscle-like [K05692]
ACTG1 (105588610): actin, cytoplasmic 2 [K05692]
ACTB (105598339): actin, cytoplasmic 1 [K05692]
MYL1 (105580140): myosin light chain 1/3, skeletal muscle isoform isoform X1 [K05738]
TNNC1 (105585558): troponin C, slow skeletal and cardiac muscles [K05865]
105571676: tubulin alpha-3 chain isoform X1 [K07374]
TUBA3E (105574111): LOW QUALITY PROTEIN: tubulin alpha-3E chain [K07374]
105580387: LOW QUALITY PROTEIN: tubulin alpha-1C chain-like [K07374]
105580388: tubulin alpha-1B chain [K07374]
105587029: tubulin alpha-4A chain isoform X1 [K07374]
TUBA8 (105591250): tubulin alpha-8 chain isoform X1 [K07374]
TUBAL3 (105597442): tubulin alpha chain-like 3 [K07374]
105577167: tubulin beta-8 chain-like [K07375]
105580625: tubulin beta chain [K07375]
TUBB4B (105580626): tubulin beta-4B chain [K07375]
105580651: LOW QUALITY PROTEIN: tubulin beta-8 chain-like [K07375]
105581289: tubulin beta-8 chain [K07375]
TUBB1 (105585313): tubulin beta-1 chain [K07375]
TUBB4A (105591865): tubulin beta-4A chain [K07375]
105593855: LOW QUALITY PROTEIN: tubulin beta-8 chain-like [K07375]
TUBB3 (105595229): tubulin beta-3 chain [K07375]
TUBB2A (105596432): tubulin beta-2A chain [K07375]
105596434: tubulin beta-2B chain isoform X1 [K07375]
TUBB6 (105598939): tubulin beta-6 chain isoform X1 [K07375]
TUBB (105600022): tubulin beta chain isoform X1 [K07375]
105600115: LOW QUALITY PROTEIN: tubulin beta-8 chain-like [K07375]
105601184: tubulin gamma chain-like [K07375]
MYO3B (105579782): myosin-IIIb isoform X1 [K08834; EC 2.7.11.1]
MYO3A (105583873): myosin-IIIa [K08834; EC 2.7.11.1]
105581062: tropomyosin alpha-3 chain-like isoform X1 [K09290]
TPM3 (105593482): tropomyosin alpha-3 chain isoform X1 [K09290]
MYL2 (105573192): myosin regulatory light chain 2, ventricular/cardiac muscle isoform [K10351]
MYH11 (105572211): myosin-11 isoform X1 [K10352]
MYH9 (105575799): myosin-9 [K10352]
MYH10 (105581811): myosin-10 isoform X1 [K10352]
MYH14 (105595453): LOW QUALITY PROTEIN: myosin-14 [K10352]
ACTA1 (105574824): actin, alpha skeletal muscle [K10354]
105593097: LOW QUALITY PROTEIN: actin, cytoskeletal 4-like [K10355]
MYO1H (105573409): unconventional myosin-Ih [K10356]
MYO1B (105579959): unconventional myosin-Ib isoform X1 [K10356]
MYO1C (105584686): unconventional myosin-Ic [K10356]
MYO1A (105587272): unconventional myosin-Ia [K10356]
MYO1D (105589383): unconventional myosin-Id isoform X1 [K10356]
MYO1F (105593833): unconventional myosin-If [K10356]
MYO1G (105596896): unconventional myosin-Ig [K10356]
MYO1E (105601175): unconventional myosin-Ie [K10356]
MYO5B (105592501): unconventional myosin-Vb isoform X1 [K10357]
MYO5A (105601139): unconventional myosin-Va isoform X1 [K10357]
MYO5C (105601178): LOW QUALITY PROTEIN: unconventional myosin-Vc [K10357]
MYO6 (105588090): unconventional myosin-VI [K10358]
MYO7A (105578703): unconventional myosin-VIIa isoform X1 [K10359]
MYO9A (105600937): unconventional myosin-IXa isoform X1 [K10360]
MYO9B (105601654): LOW QUALITY PROTEIN: unconventional myosin-IXb [K10360]
105577721: unconventional myosin-XVB-like isoform X1 [K10361]
105577827: unconventional myosin-XV-like [K10361]
MYO15A (105598207): unconventional myosin-XV isoform X1 [K10361]
MYO18B (105575651): unconventional myosin-XVIIIb isoform X1 [K10362]
MYO18A (105591542): unconventional myosin-XVIIIa isoform X1 [K10362]
CAPZA3 (105585085): F-actin-capping protein subunit alpha-3 [K10364]
CAPZA1 (105596375): F-actin-capping protein subunit alpha-1 [K10364]
CAPZA2 (105598613): F-actin-capping protein subunit alpha-2 [K10364]
CAPZB (105595067): F-actin-capping protein subunit beta isoform X1 [K10365]
TNNI1 (105575286): troponin I, slow skeletal muscle isoform X1 [K10371]
TNNT1 (105582741): troponin T, slow skeletal muscle isoform X1 [K10372]
TPM1 (105601052): tropomyosin alpha-1 chain isoform X1 [K10373]
TPM2 (105598131): tropomyosin beta chain isoform X1 [K10374]
TPM4 (105601632): tropomyosin alpha-4 chain isoform X1 [K10375]
TUBG1 (105579676): tubulin gamma-1 chain [K10389]
105579678: tubulin gamma-2 chain isoform X1 [K10389]
TUBD1 (105583337): tubulin delta chain isoform X1 [K10390]
TUBE1 (105581390): tubulin epsilon chain isoform X1 [K10391]
KIF1A (105577407): kinesin-like protein KIF1A isoform X1 [K10392]
KIF1B (105580885): kinesin-like protein KIF1B isoform X1 [K10392]
KIF1C (105583289): kinesin-like protein KIF1C [K10392]
KIF2A (105572003): kinesin-like protein KIF2A isoform X1 [K10393]
KIF2B (105583268): kinesin-like protein KIF2B [K10393]
KIF24 (105590066): kinesin-like protein KIF24 isoform X1 [K10393]
KIF2C (105594612): kinesin-like protein KIF2C isoform X1 [K10393]
KIF3A (105599748): LOW QUALITY PROTEIN: kinesin-like protein KIF3A [K10394]
KIF4A (105586135): chromosome-associated kinesin KIF4A isoform X1 [K10395]
KIF4B (105589932): chromosome-associated kinesin KIF4B [K10395]
KIF5C (105575961): kinesin heavy chain isoform 5C [K10396; EC 5.6.1.3]
KIF5A (105587250): kinesin heavy chain isoform 5A [K10396; EC 5.6.1.3]
KIF5B (105596973): kinesin-1 heavy chain [K10396; EC 5.6.1.3]
KIF9 (105573626): kinesin-like protein KIF9 isoform X1 [K10397]
KIF6 (105592229): kinesin-like protein KIF6 [K10397]
KIF11 (105587122): kinesin-like protein KIF11 [K10398]
KIF12 (105600751): kinesin-like protein KIF12 isoform X1 [K10399]
KIF15 (105573575): kinesin-like protein KIF15 isoform X1 [K10400]
KIF18A (105586744): kinesin-like protein KIF18A [K10401]
KIF20B (105587145): kinesin-like protein KIF20B isoform X1 [K10402]
KIF20A (105599830): kinesin-like protein KIF20A [K10402]
KIF22 (105599062): kinesin-like protein KIF22 isoform X1 [K10403]
KIF26B (105574961): kinesin-like protein KIF26B isoform X1 [K10404]
KIF26A (105596758): kinesin-like protein KIF26A isoform X1 [K10404]
KIFC1 (105593370): kinesin-like protein KIFC1 isoform X1 [K10405; EC 5.6.1.4]
KIFC2 (105581256): LOW QUALITY PROTEIN: kinesin-like protein KIFC2 [K10406]
KIFC3 (105587899): kinesin-like protein KIFC3 [K10406]
KLC2 (105577402): kinesin light chain 2 [K10407]
KLC4 (105591521): kinesin light chain 4 isoform X1 [K10407]
KLC3 (105595144): LOW QUALITY PROTEIN: kinesin light chain 3 [K10407]
KLC1 (105596749): kinesin light chain 1 isoform X1 [K10407]
DNAH14 (105576947): dynein heavy chain 14, axonemal isoform X1 [K10408]
DNAH17 (105577821): dynein heavy chain 17, axonemal [K10408]
DNAH7 (105579979): LOW QUALITY PROTEIN: dynein heavy chain 7, axonemal [K10408]
DNAH2 (105582192): dynein heavy chain 2, axonemal [K10408]
DNAH9 (105584512): dynein heavy chain 9, axonemal [K10408]
DNAH1 (105585555): dynein heavy chain 1, axonemal [K10408]
DNAH12 (105585613): dynein heavy chain 12, axonemal [K10408]
DNAH5 (105585944): dynein heavy chain 5, axonemal isoform X1 [K10408]
DNAH3 (105586871): dynein heavy chain 3, axonemal [K10408]
DNAH6 (105587632): dynein heavy chain 6, axonemal [K10408]
DNAH11 (105589517): dynein heavy chain 11, axonemal [K10408]
DNAH10 (105591018): dynein heavy chain 10, axonemal [K10408]
DNAH8 (105592310): dynein heavy chain 8, axonemal [K10408]
DNAI1 (105590058): dynein intermediate chain 1, axonemal [K10409]
DNALI1 (105594745): axonemal dynein light intermediate polypeptide 1 [K10410]
DNAL1 (105590830): dynein light chain 1, axonemal isoform X1 [K10411]
DNAL4 (105573064): dynein light chain 4, axonemal [K10412]
DYNC1H1 (105596716): cytoplasmic dynein 1 heavy chain 1 [K10413]
DYNC2H1 (105588763): cytoplasmic dynein 2 heavy chain 1 isoform X1 [K10414]
DYNC1I2 (105579799): cytoplasmic dynein 1 intermediate chain 2 isoform X1 [K10415]
DYNC1I1 (105592199): cytoplasmic dynein 1 intermediate chain 1 isoform X1 [K10415]
DYNC1LI1 (105575255): cytoplasmic dynein 1 light intermediate chain 1 isoform X1 [K10416]
DYNC1LI2 (105587473): cytoplasmic dynein 1 light intermediate chain 2 [K10416]
DYNC2LI1 (105597082): cytoplasmic dynein 2 light intermediate chain 1 [K10417]
DYNLL2 (105583304): dynein light chain 2, cytoplasmic [K10418]
DYNLL1 (105590942): dynein light chain 1, cytoplasmic [K10418]
DYNLRB1 (105582429): LOW QUALITY PROTEIN: dynein light chain roadblock-type 1 [K10419]
DYNLRB2 (105599423): dynein light chain roadblock-type 2 [K10419]
DYNLT3 (105581148): dynein light chain Tctex-type 3 [K10420]
DYNLT1 (105588896): dynein light chain Tctex-type 1 isoform X1 [K10420]
DCTN2 (105587256): dynactin subunit 2 isoform X1 [K10424]
DCTN3 (105590052): dynactin subunit 3 isoform X1 [K10425]
DCTN4 (105589891): dynactin subunit 4 isoform X1 [K10426]
DCTN5 (105586090): dynactin subunit 5 isoform X1 [K10427]
DCTN6 (105579138): LOW QUALITY PROTEIN: dynactin subunit 6 [K10428]
DNAI2 (105577835): dynein intermediate chain 2, axonemal [K11143]
CENPE (105571383): centromeric protein E [K11498]
TNNC2 (105588491): troponin C, skeletal muscle [K12042]
TNNI2 (105577252): troponin I, fast skeletal muscle isoform X1 [K12043]
TNNI3 (105582742): troponin I, cardiac muscle [K12044]
TNNT2 (105575248): LOW QUALITY PROTEIN: troponin T, cardiac muscle [K12045]
TNNT3 (105577256): troponin T, fast skeletal muscle isoform X1 [K12046]
ACTA2 (105587159): actin, aortic smooth muscle [K12313]
ACTC1 (105574124): actin, alpha cardiac muscle 1 [K12314]
ACTG2 (105596849): actin, gamma-enteric smooth muscle [K12315]
MYO10 (105586016): LOW QUALITY PROTEIN: unconventional myosin-X [K12559]
MYL3 (105573617): myosin light chain 3 [K12749]
MYL4 (105590704): myosin light chain 4 isoform X1 [K12750]
MYL6 (105587306): myosin light polypeptide 6 isoform X1 [K12751]
MYL6B (105587308): myosin light chain 6B isoform X1 [K12751]
105598351: myosin light polypeptide 6 [K12751]
MYL5 (105585509): myosin light chain 5 isoform X1 [K12753]
MYL7 (105596911): myosin regulatory light chain 2, atrial isoform [K12754]
MYL9 (105582343): myosin regulatory light polypeptide 9 [K12755]
MYL10 (105593398): myosin regulatory light chain 10 isoform X1 [K12756]
105583964: myosin regulatory light chain 12B [K12757]
105583966: myosin regulatory light chain 12A isoform X1 [K12757]
MYL11 (105599117): myosin regulatory light chain 2, skeletal muscle isoform [K12758]
STARD9 (105574225): StAR-related lipid transfer protein 9 [K16491]
HOOK3 (105595745): protein Hook homolog 3 isoform X1 [K16536]
ACTR1A (105581884): alpha-centractin [K16575]
ACTR1B (105583701): beta-centractin [K16575]
ACTR10 (105586676): actin-related protein 10 isoform X1 [K16576]
BICDL2 (105572058): BICD family-like cargo adapter [K16756]
BICDL1 (105590929): BICD family-like cargo adapter [K16756]
KIF23 (105600957): kinesin-like protein KIF23 isoform X1 [K17387]
MYO16 (105584900): LOW QUALITY PROTEIN: unconventional myosin-XVI [K17481]
MYH7 (105598764): myosin-7 [K17751]
MYH6 (105598768): myosin-6 isoform X1 [K17751]
KIF13A (105572710): LOW QUALITY PROTEIN: kinesin-like protein KIF13A [K17914]
KIF13B (105579155): kinesin-like protein KIF13B isoform X1 [K17914]
KIF14 (105575124): kinesin-like protein KIF14 [K17915]
KIF16B (105582056): kinesin-like protein KIF16B isoform X1 [K17916]
KIF25 (105597496): kinesin-like protein KIF25 isoform X1 [K18627]
KIF7 (105592401): kinesin-like protein KIF7 isoform X1 [K18806]
KIF3B (105582255): kinesin-like protein KIF3B [K20196]
KIF3C (105578508): kinesin-like protein KIF3C [K20197]
KIF17 (105595040): kinesin-like protein KIF17 isoform X1 [K20198]
MYO7B (105592094): unconventional myosin-VIIb [K21868]
KIF21A (105571722): kinesin-like protein KIF21A isoform X1 [K24185]
KIF21B (105577012): LOW QUALITY PROTEIN: kinesin-like protein KIF21B [K24185]
KIF27 (105584232): kinesin-like protein KIF27 isoform X1 [K24186]
MYH3 (105581505): myosin-3 [K24220]
MYH2 (105581509): myosin-2 [K24220]
MYH1 (105581516): myosin-1 [K24220]
MYH8 (105581529): myosin-8 [K24220]
MYH4 (105581534): myosin-4 [K24220]
105581547: myosin-13 isoform X1 [K24220]
MYH7B (105582308): myosin-7B isoform X1 [K24220]
MYH15 (105600912): myosin-15 [K24220]
DNAI3 (105593576): WD repeat-containing protein 63 [K24722]
DNAI4 (105595903): LOW QUALITY PROTEIN: WD repeat-containing protein 78 [K24723]
KIFAP3 (105600155): kinesin-associated protein 3 [K25388]
DYNLT2 (105597511): tctex1 domain-containing protein 3 isoform X1 [K25419]
DYNLT4 (105594607): LOW QUALITY PROTEIN: tctex1 domain-containing protein 4 [K25420]
DYNLT5 (105595907): tctex1 domain-containing protein 1 [K25421]
MYO19 (105583365): unconventional myosin-XIX isoform X1 [K25838]
KIF18B (105585453): kinesin-like protein KIF18B isoform X1 [K26156]
105571883: kinesin-like protein KIF19 [K26157]
KIF19 (105577773): kinesin-like protein KIF19 [K26157]
